EMBL GEMs Methylomonas denitrificans FJG1: Nitrogen metabolism
Organism: Methylomonas denitrificans FJG1
9 reactions and 9 genes.
The model file names no subsystems; reactions are grouped by the subsystem or pathway that their identifiers have in BiGG, VMH, KEGG or MetaCyc, so a group may be only a fragment of its pathway.

1. Agmatine deaminase, EC 3.5.3.12
   Agmatine + H2O => H+ + Ammonium + N-Carbamoylputrescine  (cytosol)
   Genes: WP_036279098.1

2. N-carbamoylputrescine amidohydrolase
   2 H+ + 2 H2O + N-Carbamoylputrescine => Bicarbonate + Ammonium + Putrescine  (cytosol)
   Genes: WP_036279101.1

3. Cyanate aminohydrolase, EC 4.2.1.104
   Cyanate + 3 H+ + Bicarbonate => 2 CO2 + Ammonium  (cytosol)
   Genes: WP_036273251.1

4. GLYCL 2, EC 2.1.2.10
   CO2 + 5,10-Methylenetetrahydrofolate + NADH + Ammonium => Glycine + NAD+ + 5,6,7,8-Tetrahydrofolate  (cytosol)
   Genes: WP_036274303.1

5. Carboxylic acid dissociation
   CO2 + H2O <=> Carbonic acid  (cytosol)
   Genes: WP_062328946.1

6. Ferredoxin-nitrate reductase, EC 1.7.7.2
   2 H+ + Nitrate + 2 Reduced ferredoxin => H2O + Nitrite + 2 Oxidized ferredoxin  (cytosol)
   Genes: WP_036278252.1

7. Nitrate reductase (Ubiquinol-8)
   Ubiquinol-8 [cytosol] + Nitrate [periplasm] => Ubiquinone-8 [cytosol] + H2O [periplasm] + Nitrite [periplasm]
   Genes: WP_036274297.1 and WP_052142120.1 and WP_062327941.1

8. Nitrate reductase (Menaquinol-8) (periplasm), EC 1.7.99.4
   Menaquinol 8 [cytosol] + Nitrate [periplasm] => Menaquinone 8 [cytosol] + H2O [periplasm] + Nitrite [periplasm]
   Genes: WP_036274297.1 and WP_052142120.1 and WP_062327941.1

9. Nitrate reductase (Cytochrome c) periplasmic
   4 H+ [cytosol] + Nitrate [cytosol] + 2 Ferrocytochrome C [cytosol] => H2O [cytosol] + Nitrite [cytosol] + 2 H+ [periplasm] + 2 Ferricytochrome c [cytosol]